Lipopolysaccharide biosynthesis - Pseudoalteromonas marina
KEGG pathway pmaa00540
Organism: Pseudoalteromonas marina (Prokaryotes > Bacteria > other Gammaproteobacteria > Pseudoalteromonas)
Projected from a reference pathway through KEGG orthologs, so not all of it need apply to this organism.
Class: Metabolism > Glycan biosynthesis and metabolism

KDO2-lipid A biosynthesis, Raetz pathway, LpxL-LpxM type (module M00060, partly present):
(1) UDP-N-acetyl-alpha-D-glucosamine => UDP-3-O-(3-hydroxytetradecanoyl)-N-acetylglucosamine. (3R)-3-Hydroxytetradecanoyl-[acyl-carrier protein] + UDP-N-acetyl-alpha-D-glucosamine <=> Acyl-carrier protein + UDP-3-O-(3-hydroxytetradecanoyl)-N-acetylglucosamine (R04567, EC 2.3.1.129). Catalysed by UDP-N-acetylglucosamine acyltransferase: CPA52_05150.
(2) UDP-3-O-(3-hydroxytetradecanoyl)-N-acetylglucosamine => UDP-3-O-(3-hydroxytetradecanoyl)-D-glucosamine. UDP-3-O-(3-hydroxytetradecanoyl)-N-acetylglucosamine + H2O <=> UDP-3-O-(3-hydroxytetradecanoyl)-D-glucosamine + Acetate (R04587, EC 3.5.1.108). Catalysed by UDP-3-O-[3-hydroxymyristoyl] N-acetylglucosamine deacetylase: lpxC (CPA52_13255).
(3) UDP-3-O-(3-hydroxytetradecanoyl)-D-glucosamine => UDP-2,3-bis(3-hydroxytetradecanoyl)glucosamine. UDP-3-O-(3-hydroxytetradecanoyl)-D-glucosamine + (3R)-3-Hydroxytetradecanoyl-[acyl-carrier protein] <=> UDP-2,3-bis(3-hydroxytetradecanoyl)glucosamine + Acyl-carrier protein (R04550, EC 2.3.1.191). Catalysed by UDP-3-O-[3-hydroxymyristoyl] glucosamine N-acyltransferase: lpxD (CPA52_05140).
(4) UDP-2,3-bis(3-hydroxytetradecanoyl)glucosamine => Lipid X. UDP-2,3-bis(3-hydroxytetradecanoyl)glucosamine + H2O <=> UMP + Lipid X (R04549, EC 3.6.1.54). Catalysed by UDP-2,3-diacylglucosamine hydrolase: CPA52_04920.
(5) UDP-2,3-bis(3-hydroxytetradecanoyl)glucosamine + Lipid X => Lipid A disaccharide. UDP-2,3-bis(3-hydroxytetradecanoyl)glucosamine + Lipid X <=> UDP + Lipid A disaccharide (R04606, EC 2.4.1.182). Catalysed by lipid-A-disaccharide synthase: CPA52_05185.
(6) Lipid A disaccharide => 2,3,2'3'-Tetrakis(3-hydroxytetradecanoyl)-D-glucosaminyl-1,6-beta-D-glucosamine 1,4'-bisphosphate. ATP + Lipid A disaccharide <=> ADP + 2,3,2'3'-Tetrakis(3-hydroxytetradecanoyl)-D-glucosaminyl-1,6-beta-D-glucosamine 1,4'-bisphosphate (R04657, EC 2.7.1.130). Catalysed by tetraacyldisaccharide 4'-kinase: CPA52_08760.
(7) 2,3,2'3'-Tetrakis(3-hydroxytetradecanoyl)-D-glucosaminyl-1,6-beta-D-glucosamine 1,4'-bisphosphate => 3-Deoxy-D-manno-octulosonyl-lipid IV(A). 2,3,2'3'-Tetrakis(3-hydroxytetradecanoyl)-D-glucosaminyl-1,6-beta-D-glucosamine 1,4'-bisphosphate + CMP-3-deoxy-D-manno-octulosonate <=> 3-Deoxy-D-manno-octulosonyl-lipid IV(A) + CMP (R04658, EC 2.4.99.12). Catalysed by 3-deoxy-D-manno-octulosonic-acid transferase: CPA52_03570.
(8) 3-Deoxy-D-manno-octulosonyl-lipid IV(A) => KDO2-lipid IVA. 3-Deoxy-D-manno-octulosonyl-lipid IV(A) + CMP-3-deoxy-D-manno-octulosonate <=> KDO2-lipid IVA + CMP (R05074, EC 2.4.99.13). Catalysed by 3-deoxy-D-manno-octulosonic-acid transferase: CPA52_03570.
(9) KDO2-lipid IVA => Lauroyl-KDO2-lipid IV(A). Dodecanoyl-[acyl-carrier protein] + KDO2-lipid IVA <=> Lauroyl-KDO2-lipid IV(A) + Acyl-carrier protein (R05146, EC 2.3.1.241). Catalysed by Kdo2-lipid IVA lauroyltransferase/acyltransferase: CPA52_02520.
(10) Lauroyl-KDO2-lipid IV(A) => KDO2-lipid A. Reaction R05075. No gene is listed for this step.

Further reactions:
* 3-Deoxy-D-manno-octulosonyl-lipid IV(A) => 4-O-Phospho-alpha-Kdo-(2->6)-lipid IVA. 3-Deoxy-D-manno-octulosonyl-lipid IV(A) + ATP <=> 4-O-Phospho-alpha-Kdo-(2->6)-lipid IVA + ADP (R09767, EC 2.7.1.166). Catalysed by 3-deoxy-D-manno-octulosonic acid kinase: CPA52_03600.
* D-Arabinose 5-phosphate => 3-Deoxy-D-manno-octulosonate 8-phosphate. 3-Deoxy-D-manno-octulosonate 8-phosphate + Orthophosphate <=> Phosphoenolpyruvate + D-Arabinose 5-phosphate + H2O (R03254, EC 2.5.1.55). Catalysed by 2-dehydro-3-deoxyphosphooctonate aldolase (KDO 8-P synthase): CPA52_10710.
* 3-Deoxy-D-manno-octulosonate 8-phosphate => 3-Deoxy-D-manno-octulosonate. 3-Deoxy-D-manno-octulosonate 8-phosphate + H2O <=> 3-Deoxy-D-manno-octulosonate + Orthophosphate (R03350, EC 3.1.3.45). Catalysed by 3-deoxy-D-manno-octulosonate 8-phosphate phosphatase (KDO 8-P phosphatase): CPA52_13510.
* 3-Deoxy-D-manno-octulosonate => CMP-3-deoxy-D-manno-octulosonate. CTP + 3-Deoxy-D-manno-octulosonate <=> Diphosphate + CMP-3-deoxy-D-manno-octulosonate (R03351, EC 2.7.7.38). Catalysed by 3-deoxy-manno-octulosonate cytidylyltransferase (CMP-KDO synthetase): CPA52_08750.
* Sedoheptulose 7-phosphate <=> D-glycero-beta-D-manno-Heptose 7-phosphate (R05645, EC 5.3.1.28). Catalysed by D-sedoheptulose 7-phosphate isomerase: CPA52_03575.
* D-glycero-beta-D-manno-Heptose 7-phosphate => D-glycero-beta-D-manno-Heptose 1,7-bisphosphate. ATP + D-glycero-beta-D-manno-Heptose 7-phosphate <=> ADP + D-glycero-beta-D-manno-Heptose 1,7-bisphosphate (R05646, EC 2.7.1.167). Catalysed by D-beta-D-heptose 7-phosphate kinase / D-beta-D-heptose 1-phosphate adenosyltransferase: CPA52_03580.
* D-glycero-beta-D-manno-Heptose 1,7-bisphosphate => D-glycero-beta-D-manno-Heptose 1-phosphate. D-glycero-beta-D-manno-Heptose 1,7-bisphosphate + H2O <=> D-glycero-beta-D-manno-Heptose 1-phosphate + Orthophosphate (R05647, EC 3.1.3.82). Catalysed by D-glycero-D-manno-heptose 1,7-bisphosphate phosphatase: CPA52_03610.
* D-glycero-beta-D-manno-Heptose 1-phosphate => ADP-D-glycero-beta-D-manno-heptose. ATP + D-glycero-beta-D-manno-Heptose 1-phosphate <=> Diphosphate + ADP-D-glycero-beta-D-manno-heptose (R05644, EC 2.7.7.70). Catalysed by D-beta-D-heptose 7-phosphate kinase / D-beta-D-heptose 1-phosphate adenosyltransferase: CPA52_03580.
* Sedoheptulose 7-phosphate <=> D-glycero-alpha-D-manno-Heptose 7-phosphate (R09769, EC 5.3.1.28). Catalysed by D-sedoheptulose 7-phosphate isomerase: CPA52_03575.
* D-glycero-alpha-D-manno-Heptose 1,7-bisphosphate => D-glycero-alpha-D-manno-Heptose 1-phosphate. D-glycero-alpha-D-manno-Heptose 1,7-bisphosphate + H2O <=> D-glycero-alpha-D-manno-Heptose 1-phosphate + Orthophosphate (R09771, EC 3.1.3.83). Catalysed by D-glycero-D-manno-heptose 1,7-bisphosphate phosphatase: CPA52_03610.
* Octadecanoyl-[acyl-carrier protein] + H. pylori KDO2-lipid IVA <=> Stearoyl-KDO2-lipid IVA + Acyl-carrier protein (R12193, EC 2.3.1.-). Catalysed by Kdo2-lipid IVA lauroyltransferase/acyltransferase: CPA52_02520.
* D-Arabinose 5-phosphate <=> D-Ribulose 5-phosphate (R01530, EC 5.3.1.13). Catalysed by arabinose-5-phosphate isomerase: CPA52_13505.
* 3-Deoxy-D-manno-octulosonyl-lipid IV(A) + CMP-3-deoxy-D-manno-octulosonate <=> Di[3-deoxy-D-manno-octulosonyl]-lipid IV(A) + CMP (R06285, EC 2.4.99.13). Catalysed by 3-deoxy-D-manno-octulosonic-acid transferase: CPA52_03570.
